# Dioxin degradation - Pseudomonas koreensis
KEGG pathway pkr00621
Organism: Pseudomonas koreensis (Prokaryotes > Bacteria > other Gammaproteobacteria > Pseudomonas)
Genes are placed on KEGG's reference pathway by orthology. The organism may not use every step.
Class: Metabolism > Xenobiotics biodegradation and metabolism

Dioxins and dioxin-like compounds, including PCDDs, PCDFs and PCBs, are persistent organic pollutants (POPs) that are resistant to environmental degradation. However, POPs can be degraded by certain microorganisms with acquisition of a novel set of enzymes, such as biphenyl degradation by Paraburkholderia xenovorans LB400 involving four novel enzymes encoded in operon-like structures. DDT, another POP, and carbazol are also known to be degraded in similar pathways.

Reactions:
  Salicylate => Catechol. Salicylate + Oxygen + NADH + H+ <=> Catechol + CO2 + NAD+ + H2O (R00818, EC 1.14.13.1). Catalysed by salicylate hydroxylase: AYO71_16495.
  2-Hydroxymuconate <=> gamma-Oxalocrotonate (R03966, EC 5.3.2.6). Catalysed by 4-oxalocrotonate tautomerase: AYO71_16650, AYO71_16810.
